One subsystem of 2518605.3 (emmamglass/ProbioticsAndWomensHealth), a genome-scale metabolic model of Segatella hominis: 6 reactions and 1 gene.
The model file names no subsystems; reactions are grouped by the subsystem or pathway that their identifiers have in BiGG, VMH, KEGG or MetaCyc, so a group may be only a fragment of its pathway.
The model names genes by KEGG entries, such as pru:PRU_0730. These are probably homologs, not this organism's own genes.

1. 2-(2'-methylthio)ethylmalate hydroxymutase, EC 5.4.4.-
   2-(2'-Methylthio)ethylmalate <-> 3-(2'-Methylthio)ethylmalate  (cytosol)
   Genes: pru:PRU_0730

2. 2-(3'-methylthio)heptylmalate hydroxymutase, EC 5.4.4.-
   2-(7'-Methylthio)heptylmalate <-> 3-(7'-Methylthio)heptylmalate  (cytosol)
   Genes: pru:PRU_0730

3. 2-(3'-methylthio)butylmalate hydroxymutase, EC 5.4.4.-
   2-(4'-Methylthio)butylmalate <-> 3-(4'-Methylthio)butylmalate  (cytosol)
   Genes: pru:PRU_0730

4. 2-(3'-methylthio)pentylmalate hydroxymutase, EC 5.4.4.-
   2-(5'-Methylthio)pentylmalate <-> 3-(5'-Methylthio)pentylmalate  (cytosol)
   Genes: pru:PRU_0730

5. 2-(3'-methylthio)hexylmalate hydroxymutase, EC 5.4.4.-
   2-(6'-Methylthio)hexylmalate <-> 3-(6'-Methylthio)hexylmalate  (cytosol)
   Genes: pru:PRU_0730

6. 2-(3'-methylthio)propylmalate hydroxymutase, EC 5.4.4.-
   2-(3'-Methylthio)propylmalate <-> 3-(3'-Methylthio)propylmalate  (cytosol)
   Genes: pru:PRU_0730

Subsystem: Glucosinolate biosynthesis